AGORA2 Barnesiella intestinihominis ERR2230085: Transport, periplasmatic
Organism: Barnesiella intestinihominis ERR2230085
213 reactions.

1. 1,2-Diacyl-sn-glycerol (dioctadecanoyl, n-C18:0) diffusion extracellular to periplasm (12DGR180tex)
   1,2-Diacyl-sn-glycerol (dioctadecanoyl, n-C18:0) [extracellular space] <-> 1,2-Diacyl-sn-glycerol (dioctadecanoyl, n-C18:0) [periplasm]

2. 1,2 diacylglycerol transport (extracellular to cytoplasm, n-C18:0), periplasmatic (12DGR180tipp)
   1,2-Diacyl-sn-glycerol (dioctadecanoyl, n-C18:0) [periplasm] -> 1,2-Diacyl-sn-glycerol (dioctadecanoyl, n-C18:0) [cytosol]

3. (S)-propane-1,2-diol diffusion extracellular to periplasm (12PPD_Stex)
   (S)-propane-1,2-diol [extracellular space] <-> (S)-propane-1,2-diol [periplasm]

4. S-Propane-1,2-diol facilitated transport, periplasmatic (12PPDtpp)
   (S)-propane-1,2-diol [periplasm] <-> (S)-propane-1,2-diol [cytosol]

5. meso-2,6-Diaminoheptanedioate diffusion extracellular to periplasm (26DAP_Mtex)
   meso-2,6-Diaminoheptanedioate [extracellular space] <-> meso-2,6-Diaminoheptanedioate [periplasm]

6. meso-2,6-Diaminoheptanedioate transport via proton symport, reversible, periplasmatic (26DAPt2rpp)
   meso-2,6-Diaminoheptanedioate [periplasm] + H+ [periplasm] <-> meso-2,6-Diaminoheptanedioate [cytosol] + H+ [cytosol]

7. N-acetyl-D-galactosamine diffusion extracellular to periplasm (ACGALtex)
   N-acetyl-D-galactosamine [extracellular space] <-> N-acetyl-D-galactosamine [periplasm]

8. N-acetylgalactosamine reversible transport via proton symport, periplasmatic (ACGALt2rpp)
   N-acetyl-D-galactosamine [periplasm] + H+ [periplasm] <-> N-acetyl-D-galactosamine [cytosol] + H+ [cytosol]

9. N-acetyl-D-glucosamine diffusion extracellular to periplasm (ACGAMtex)
   N-acetyl-D-glucosamine [extracellular space] <-> N-acetyl-D-glucosamine [periplasm]

10. acgam[c] transport via proton symport, periplasmatic (ACGAMtr2pp)
   N-acetyl-D-glucosamine [periplasm] + H+ [periplasm] <-> N-acetyl-D-glucosamine [cytosol] + H+ [cytosol]

11. N-acetylneuraminate diffusion extracellular to periplasm (ACNAMtex)
   N-acetylneuraminate [extracellular space] <-> N-acetylneuraminate [periplasm]

12. N-acetylneuraminic acid uptake via ABC transporter, periplasmatic (ACNAMabcpp)
   N-acetylneuraminate [periplasm] + ATP [cytosol] + H2O [cytosol] -> N-acetylneuraminate [cytosol] + ADP [cytosol] + H+ [cytosol] + phosphate [cytosol]

13. acetate diffusion extracellular to periplasm (ACtex)
   Acetate [extracellular space] <-> Acetate [periplasm]

14. acetate transporter, periplasmatic (ACtrpp)
   Acetate [periplasm] <-> Acetate [cytosol]

15. Adenosine diffusion extracellular to periplasm (ADNtex)
   Adenosine [extracellular space] <-> Adenosine [periplasm]

16. Adenosine Transport Cnt3, periplasmatic (ADNCNT3tcpp)
   Adenosine [periplasm] + H+ [periplasm] <-> Adenosine [cytosol] + H+ [cytosol]

17. Adenosylcobalamin diffusion extracellular to periplasm (ADOCBLtex)
   Adenosylcobalamin [extracellular space] <-> Adenosylcobalamin [periplasm]

18. Adenosylcobalamin transport via ABC system, periplasmatic (ADOCBLabcpp)
   Adenosylcobalamin [periplasm] + ATP [cytosol] + H2O [cytosol] -> Adenosylcobalamin [cytosol] + ADP [cytosol] + H+ [cytosol] + phosphate [cytosol]

19. L-alanyl-L-aspartate diffusion extracellular to periplasm (ALAASPtex)
   L-alanyl-L-aspartate [extracellular space] <-> L-alanyl-L-aspartate [periplasm]

20. L-alanyl-L-aspartate transport via ABC system, periplasmatic (ALAASPabcpp)
   L-alanyl-L-aspartate [periplasm] + ATP [cytosol] + H2O [cytosol] -> ADP [cytosol] + L-alanyl-L-aspartate [cytosol] + H+ [cytosol] + phosphate [cytosol]

21. L-alanyl-L-glutamine diffusion extracellular to periplasm (ALAGLNtex)
   L-alanyl-L-glutamine [extracellular space] <-> L-alanyl-L-glutamine [periplasm]

22. L-alanyl-L-glutamine transport via ABC system, periplasmatic (ALAGLNabcpp)
   L-alanyl-L-glutamine [periplasm] + ATP [cytosol] + H2O [cytosol] -> ADP [cytosol] + L-alanyl-L-glutamine [cytosol] + H+ [cytosol] + phosphate [cytosol]

23. L-alanyl-L-glutamate diffusion extracellular to periplasm (ALAGLUtex)
   L-alanyl-L-glutamate [extracellular space] <-> L-alanyl-L-glutamate [periplasm]

24. L-alanyl-L-glutamate transport via ABC system, periplasmatic (ALAGLUabcpp)
   L-alanyl-L-glutamate [periplasm] + ATP [cytosol] + H2O [cytosol] -> ADP [cytosol] + L-alanyl-L-glutamate [cytosol] + H+ [cytosol] + phosphate [cytosol]

25. L-alanylglycine diffusion extracellular to periplasm (ALAGLYtex)
   L-alanylglycine [extracellular space] <-> L-alanylglycine [periplasm]

26. L-alanylglycine transport via ABC system, periplasmatic (ALAGLYabcpp)
   L-alanylglycine [periplasm] + ATP [cytosol] + H2O [cytosol] -> ADP [cytosol] + L-alanylglycine [cytosol] + H+ [cytosol] + phosphate [cytosol]

27. L-alanyl-L-histidine diffusion extracellular to periplasm (ALAHIStex)
   L-alanyl-L-histidine [extracellular space] <-> L-alanyl-L-histidine [periplasm]

28. L-alanyl-L-histidine transport via ABC system, periplasmatic (ALAHISabcpp)
   L-alanyl-L-histidine [periplasm] + ATP [cytosol] + H2O [cytosol] -> ADP [cytosol] + L-alanyl-L-histidine [cytosol] + H+ [cytosol] + phosphate [cytosol]

29. L-alanyl-L-leucine diffusion extracellular to periplasm (ALALEUtex)
   L-alanyl-L-leucine [extracellular space] <-> L-alanyl-L-leucine [periplasm]

30. L-alanyl-L-leucine transport via ABC system, periplasmatic (ALALEUabcpp)
   L-alanyl-L-leucine [periplasm] + ATP [cytosol] + H2O [cytosol] -> ADP [cytosol] + L-alanyl-L-leucine [cytosol] + H+ [cytosol] + phosphate [cytosol]

31. L-alanyl-L-threonine diffusion extracellular to periplasm (ALATHRtex)
   L-alanyl-L-threonine [extracellular space] <-> L-alanyl-L-threonine [periplasm]

32. L-alanyl-L-threonine transport via ABC system, periplasmatic (ALATHRabcpp)
   L-alanyl-L-threonine [periplasm] + ATP [cytosol] + H2O [cytosol] -> ADP [cytosol] + L-alanyl-L-threonine [cytosol] + H+ [cytosol] + phosphate [cytosol]

33. Arabinotriose diffusion extracellular to periplasm (ARABTTRtex)
   Arabinotriose [extracellular space] <-> Arabinotriose [periplasm]

34. L-arabinose diffusion extracellular to periplasm (ARAB_Ltex)
   L-arabinose [extracellular space] <-> L-arabinose [periplasm]

35. L-arabinose transport via ABC system, periplasmatic (ARBabcpp), EC 3.6.3.17
   L-arabinose [periplasm] + ATP [cytosol] + H2O [cytosol] -> ADP [cytosol] + L-arabinose [cytosol] + H+ [cytosol] + phosphate [cytosol]

36. L-arabinose transport via proton symport, periplasmatic (ARBt2rpp)
   L-arabinose [periplasm] + H+ [periplasm] <-> L-arabinose [cytosol] + H+ [cytosol]

37. L-arginine diffusion extracellular to periplasm (ARG_Ltex)
   L-arginine [extracellular space] <-> L-arginine [periplasm]

38. L arginine transport in via proton symport, periplasmatic (ARGt2pp)
   L-arginine [periplasm] + H+ [periplasm] -> L-arginine [cytosol] + H+ [cytosol]

39. calcium(2+) diffusion extracellular to periplasm (CA2tex), EC 3.6.3.8
   calcium(2+) [extracellular space] <-> calcium(2+) [periplasm]

40. Calcium transport via proton antiport, irreversible, periplasmatic (CAt4ipp)
   calcium(2+) [periplasm] + H+ [cytosol] -> calcium(2+) [cytosol] + H+ [periplasm]

41. Cob(I)alamin diffusion extracellular to periplasm (CBL1tex)
   Cob(I)alamin [extracellular space] <-> Cob(I)alamin [periplasm]

42. Cob(1)alamin transport via ABC system, periplasmatic (CBL1abcpp), EC 3.6.3.33
   ATP [cytosol] + Cob(I)alamin [periplasm] + H2O [cytosol] -> ADP [cytosol] + Cob(I)alamin [cytosol] + H+ [cytosol] + phosphate [cytosol]

43. Cob(II)alamin diffusion extracellular to periplasm (CBL2tex)
   Cob(II)alamin [extracellular space] <-> Cob(II)alamin [periplasm]

44. Cob(II)alamin transport via ABC system, periplasmatic (CBL2abcpp)
   ATP [cytosol] + Cob(II)alamin [periplasm] + H2O [cytosol] -> ADP [cytosol] + Cob(II)alamin [cytosol] + H+ [cytosol] + phosphate [cytosol]

45. cadmium transport out via ABC system, periplasmatic (CD2abc1pp)
   ATP [cytosol] + Cadmium [cytosol] + H2O [cytosol] -> ADP [cytosol] + Cadmium [periplasm] + H+ [cytosol] + phosphate [cytosol]

46. cadmium transport out via antiport, reversible, periplasmatic (CD2t6rpp)
   Cadmium [cytosol] + H+ [periplasm] + potassium [periplasm] <-> Cadmium [periplasm] + H+ [cytosol] + potassium [cytosol]

47. Cadmium diffusion extracellular to periplasm (CD2tex)
   Cadmium [extracellular space] <-> Cadmium [periplasm]

48. potassium transport via uniport reversible (facilitated diffusion), periplasmatic (Kt1rpp)
   potassium [periplasm] <-> potassium [cytosol]

49. potassium proton antiporter irreversible, periplasmatic (Kt3pp)
   H+ [periplasm] + potassium [cytosol] -> H+ [cytosol] + potassium [periplasm]

50. potassium diffusion extracellular to periplasm (Ktex)
   potassium [extracellular space] <-> potassium [periplasm]

51. ZN2t4, periplasmatic (ZN2t4pp)
   H+ [periplasm] + potassium [periplasm] + Zinc [cytosol] <-> H+ [cytosol] + potassium [cytosol] + Zinc [periplasm]

52. Zinc diffusion extracellular to periplasm (ZN2tex)
   Zinc [extracellular space] <-> Zinc [periplasm]

53. zinc transport via ABC system, periplasmatic (ZNabcpp), EC 3.6.3.5
   ATP [cytosol] + H2O [cytosol] + Zinc [periplasm] -> ADP [cytosol] + H+ [cytosol] + phosphate [cytosol] + Zinc [cytosol]

54. cellobiose diffusion extracellular to periplasm (CELLBtex)
   cellobiose [extracellular space] <-> cellobiose [periplasm]

55. Cellobiose transport via ATP transporter, periplasmatic (CELLBabcpp)
   ATP [cytosol] + cellobiose [periplasm] + H2O [cytosol] -> ADP [cytosol] + cellobiose [cytosol] + H+ [cytosol] + phosphate [cytosol]

56. L-cysteinylglycine diffusion extracellular to periplasm (CGLYtex)
   L-cysteinylglycine [extracellular space] <-> L-cysteinylglycine [periplasm]

57. L-cysteinylglycine transport via ABC system, periplasmatic (CGLYabcpp)
   ATP [cytosol] + L-cysteinylglycine [periplasm] + H2O [cytosol] -> ADP [cytosol] + L-cysteinylglycine [cytosol] + H+ [cytosol] + phosphate [cytosol]

58. Chloride diffusion extracellular to periplasm (CLtex)
   Chloride [extracellular space] <-> Chloride [periplasm]

59. Major Facilitator(MFS) TCDB:2.A.1.14.6, periplasmatic (r2137pp)
   Chloride [periplasm] <-> Chloride [cytosol]

60. carbon dioxide diffusion extracellular to periplasm (CO2tex)
   CO2 [extracellular space] <-> CO2 [periplasm]

61. CO2 Transporter via Diffusion, periplasmatic (CO2tpp)
   CO2 [periplasm] <-> CO2 [cytosol]

62. Co2+ diffusion extracellular to periplasm (COBALT2tex)
   Co2+ [extracellular space] <-> Co2+ [periplasm]

63. cobalt transport in/out via permease (no H+), periplasmatic (COBALTt5pp)
   Co2+ [cytosol] <-> Co2+ [periplasm]

64. Core 2 diffusion extracellular to periplasm (CORE2tex)
   Core 2 [extracellular space] <-> Core 2 [periplasm]

65. Core 3 diffusion extracellular to periplasm (CORE3tex)
   Core 3 [extracellular space] <-> Core 3 [periplasm]

66. Core 4 diffusion extracellular to periplasm (CORE4tex)
   Core 4 [extracellular space] <-> Core 4 [periplasm]

67. Core 5 diffusion extracellular to periplasm (CORE5tex)
   Core 5 [extracellular space] <-> Core 5 [periplasm]

68. Core 6 diffusion extracellular to periplasm (CORE6tex)
   Core 6 [extracellular space] <-> Core 6 [periplasm]

69. Core 7 diffusion extracellular to periplasm (CORE7tex)
   Core 7 [extracellular space] <-> Core 7 [periplasm]

70. Core 8 diffusion extracellular to periplasm (CORE8tex)
   Core 8 [extracellular space] <-> Core 8 [periplasm]

71. chromate transport out via proton antiport, periplasmatic (CRO4t3pp)
   chromate [cytosol] + H+ [periplasm] <-> chromate [periplasm] + H+ [cytosol]

72. chromate diffusion extracellular to periplasm (CRO4tex)
   chromate [extracellular space] <-> chromate [periplasm]

73. Cu2+ diffusion extracellular to periplasm (CU2tex)
   Cu2+ [extracellular space] <-> Cu2+ [periplasm]

74. Copper transport via ABC system, periplasmatic (Cuabcpp)
   ATP [cytosol] + Cu2+ [periplasm] + H2O [cytosol] -> ADP [cytosol] + Cu2+ [cytosol] + H+ [cytosol] + phosphate [cytosol]

75. Copper export via ATPase, periplasmatic (Cut1pp)
   ATP [cytosol] + Cu2+ [cytosol] + H2O [cytosol] -> ADP [cytosol] + Cu2+ [periplasm] + H+ [cytosol] + phosphate [cytosol]

76. Cytidine diffusion extracellular to periplasm (CYTDtex)
   Cytidine [extracellular space] <-> Cytidine [periplasm]

77. Cytidine Transport in via Proton Symport, Reversible, periplasmatic (CYTDt2rpp)
   Cytidine [periplasm] + H+ [periplasm] <-> Cytidine [cytosol] + H+ [cytosol]

78. 2-deoxyadenosine diffusion extracellular to periplasm (DAD_2tex)
   2-deoxyadenosine [extracellular space] <-> 2-deoxyadenosine [periplasm]

79. deoxyadenosine transport in via proton symport reversible, periplasmatic (DADNt2rpp)
   2-deoxyadenosine [periplasm] + H+ [periplasm] <-> 2-deoxyadenosine [cytosol] + H+ [cytosol]

80. Deoxycytidine diffusion extracellular to periplasm (DCYTtex)
   Deoxycytidine [extracellular space] <-> Deoxycytidine [periplasm]

81. deoxycytidine transport in via proton symport reversible, periplasmatic (DCYTt2rpp)
   Deoxycytidine [periplasm] + H+ [periplasm] <-> Deoxycytidine [cytosol] + H+ [cytosol]

82. Deoxyguanosine diffusion extracellular to periplasm (DGSNtex)
   Deoxyguanosine [extracellular space] <-> Deoxyguanosine [periplasm]

83. deoxyguanosine transport in via proton symport, periplasmatic (DGSNt2pp)
   Deoxyguanosine [periplasm] + H+ [periplasm] -> Deoxyguanosine [cytosol] + H+ [cytosol]

84. Deoxyinosine diffusion extracellular to periplasm (DINtex)
   Deoxyinosine [extracellular space] <-> Deoxyinosine [periplasm]

85. deoxyinosine transport in via proton symport, periplasmatic (DINSt2pp)
   Deoxyinosine [periplasm] + H+ [periplasm] -> Deoxyinosine [cytosol] + H+ [cytosol]

86. disialyl-T antigen diffusion extracellular to periplasm (DST_ANTIGENtex)
   disialyl-T antigen [extracellular space] <-> disialyl-T antigen [periplasm]

87. Deoxyuridine diffusion extracellular to periplasm (DURItex)
   Deoxyuridine [extracellular space] <-> Deoxyuridine [periplasm]

88. deoxyuridine transport in via proton symport, periplasmatic (DURIt2pp)
   Deoxyuridine [periplasm] + H+ [periplasm] -> Deoxyuridine [cytosol] + H+ [cytosol]

89. F1alpha diffusion extracellular to periplasm (F1Atex)
   F1alpha [extracellular space] <-> F1alpha [periplasm]

90. Fe2+ diffusion extracellular to periplasm (FE2tex)
   Fe2+ [extracellular space] <-> Fe2+ [periplasm]

91. iron (II) transport via ABC system, periplasmatic (FE2abcpp)
   ATP [cytosol] + Fe2+ [periplasm] + H2O [cytosol] -> ADP [cytosol] + Fe2+ [cytosol] + H+ [cytosol] + phosphate [cytosol]

92. Fe3+ diffusion extracellular to periplasm (FE3tex)
   Fe3+ [extracellular space] <-> Fe3+ [periplasm]

93. iron (III) transport via ABC system, periplasmatic (FE3abcpp), EC 3.6.3.30
   ATP [cytosol] + Fe3+ [periplasm] + H2O [cytosol] -> ADP [cytosol] + Fe3+ [cytosol] + H+ [cytosol] + phosphate [cytosol]

94. Folate diffusion extracellular to periplasm (FOLtex)
   Folate [extracellular space] <-> Folate [periplasm]

95. FOLt, periplasmatic (FOLtpp)
   Folate [periplasm] + H+ [periplasm] <-> Folate [cytosol] + H+ [cytosol]

96. Formate diffusion extracellular to periplasm (FORtex)
   Formate [extracellular space] <-> Formate [periplasm]

97. formate transport in via proton symport, periplasmatic (FORt2rpp)
   Formate [periplasm] + H+ [periplasm] <-> Formate [cytosol] + H+ [cytosol]

98. Fumarate diffusion extracellular to periplasm (FUMtex)
   Fumarate [extracellular space] <-> Fumarate [periplasm]

99. fumarate irreversible transport via symport, periplasmatic (FUMt2pp)
   Fumarate [periplasm] + H+ [periplasm] -> Fumarate [cytosol] + H+ [cytosol]

100. D-Galactose diffusion extracellular to periplasm (GALtex)
   D-Galactose [extracellular space] <-> D-Galactose [periplasm]

101. D-galactose transport via ABC system, periplasmatic (GALabcpp), EC 3.6.3.17
   ATP [cytosol] + D-Galactose [periplasm] + H2O [cytosol] -> ADP [cytosol] + D-Galactose [cytosol] + H+ [cytosol] + phosphate [cytosol]

102. D-Galactose Transport via Proton Symport, periplasmatic (GALt2_2pp)
   D-Galactose [periplasm] + 2 H+ [periplasm] <-> D-Galactose [cytosol] + 2 H+ [cytosol]

103. D-Glucosamine diffusion extracellular to periplasm (GAMtex)
   D-Glucosamine [extracellular space] <-> D-Glucosamine [periplasm]

104. glucosamine transport (proton symport), periplasmatic (GAMt2rpp)
   D-Glucosamine [periplasm] + H+ [periplasm] <-> D-Glucosamine [cytosol] + H+ [cytosol]

105. D-glucose diffusion extracellular to periplasm (GLC_Dtex)
   D-glucose [extracellular space] <-> D-glucose [periplasm]

106. D-glucose transport via ABC system, periplasmatic (GLCabcpp), EC 3.6.3.17
   ATP [cytosol] + D-glucose [periplasm] + H2O [cytosol] -> ADP [cytosol] + D-glucose [cytosol] + H+ [cytosol] + phosphate [cytosol]

107. Glycyl-L-asparagine diffusion extracellular to periplasm (GLYASNtex)
   Glycyl-L-asparagine [extracellular space] <-> Glycyl-L-asparagine [periplasm]

108. Glycyl-L-asparagine transport via ABC system, periplasmatic (GLYASNabcpp)
   ATP [cytosol] + Glycyl-L-asparagine [periplasm] + H2O [cytosol] -> ADP [cytosol] + Glycyl-L-asparagine [cytosol] + H+ [cytosol] + phosphate [cytosol]

109. Glycyl-L-aspartate diffusion extracellular to periplasm (GLYASPtex)
   Glycyl-L-aspartate [extracellular space] <-> Glycyl-L-aspartate [periplasm]

110. Glycyl-L-aspartate transport via ABC system, periplasmatic (GLYASPabcpp)
   ATP [cytosol] + Glycyl-L-aspartate [periplasm] + H2O [cytosol] -> ADP [cytosol] + Glycyl-L-aspartate [cytosol] + H+ [cytosol] + phosphate [cytosol]

111. Glycerol 3-phosphate diffusion extracellular to periplasm (GLYC3Ptex)
   Glycerol 3-phosphate [extracellular space] <-> Glycerol 3-phosphate [periplasm]

112. glycerol-3-phosphate transport in via proton symport, periplasmatic (GLYC3Ptpp)
   Glycerol 3-phosphate [periplasm] + H+ [periplasm] <-> Glycerol 3-phosphate [cytosol] + H+ [cytosol]

113. Gly-Cys diffusion extracellular to periplasm (GLYCYStex)
   Gly-Cys [extracellular space] <-> Gly-Cys [periplasm]

114. Gly-Cys ABC transporter, periplasmatic (GLYCYSabcpp)
   ATP [cytosol] + Gly-Cys [periplasm] + H2O [cytosol] -> ADP [cytosol] + Gly-Cys [cytosol] + H+ [cytosol] + phosphate [cytosol]

115. Glycyl-L-glutamine diffusion extracellular to periplasm (GLYGLNtex)
   Glycyl-L-glutamine [extracellular space] <-> Glycyl-L-glutamine [periplasm]

116. Glycyl-L-glutamine transport via ABC system, periplasmatic (GLYGLNabcpp)
   ATP [cytosol] + Glycyl-L-glutamine [periplasm] + H2O [cytosol] -> ADP [cytosol] + Glycyl-L-glutamine [cytosol] + H+ [cytosol] + phosphate [cytosol]

117. Glycyl-L-glutamate diffusion extracellular to periplasm (GLYGLUtex)
   Glycyl-L-glutamate [extracellular space] <-> Glycyl-L-glutamate [periplasm]

118. Glycyl-L-glutamate transport via ABC system, periplasmatic (GLYGLUabcpp)
   ATP [cytosol] + Glycyl-L-glutamate [periplasm] + H2O [cytosol] -> ADP [cytosol] + Glycyl-L-glutamate [cytosol] + H+ [cytosol] + phosphate [cytosol]

119. Glycylleucine diffusion extracellular to periplasm (GLYLEUtex)
   Glycylleucine [extracellular space] <-> Glycylleucine [periplasm]

120. Transport of Glycylleucine by the Apical Pept1 Amino Acid Transporters, periplasmatic (GLYLEUPEPT1tcpp)
   Glycylleucine [periplasm] + H+ [periplasm] -> Glycylleucine [cytosol] + H+ [cytosol]

121. Glycyl-L-methionine diffusion extracellular to periplasm (GLYMETtex)
   Glycyl-L-methionine [extracellular space] <-> Glycyl-L-methionine [periplasm]

122. Glycyl-L-methionine transport via ABC system, periplasmatic (GLYMETabcpp)
   ATP [cytosol] + Glycyl-L-methionine [periplasm] + H2O [cytosol] -> ADP [cytosol] + Glycyl-L-methionine [cytosol] + H+ [cytosol] + phosphate [cytosol]

123. Glycylphenylalanine diffusion extracellular to periplasm (GLYPHEtex)
   Glycylphenylalanine [extracellular space] <-> Glycylphenylalanine [periplasm]

124. Glycyl-L-phenylalanine transport via ABC system, periplasmatic (GLYPHEabcpp)
   ATP [cytosol] + Glycylphenylalanine [periplasm] + H2O [cytosol] -> ADP [cytosol] + Glycylphenylalanine [cytosol] + H+ [cytosol] + phosphate [cytosol]

125. Glycylproline diffusion extracellular to periplasm (GLYPROtex)
   Glycylproline [extracellular space] <-> Glycylproline [periplasm]

126. Glycyl-L-proline transport via ABC system, periplasmatic (GLYPROabcpp)
   ATP [cytosol] + Glycylproline [periplasm] + H2O [cytosol] -> ADP [cytosol] + Glycylproline [cytosol] + H+ [cytosol] + phosphate [cytosol]

127. Glycyl-L-tyrosine diffusion extracellular to periplasm (GLYTYRtex)
   Glycyl-L-tyrosine [extracellular space] <-> Glycyl-L-tyrosine [periplasm]

128. Glycyl-L-tyrosine transport via ABC system, periplasmatic (GLYTYRabcpp)
   ATP [cytosol] + Glycyl-L-tyrosine [periplasm] + H2O [cytosol] -> ADP [cytosol] + Glycyl-L-tyrosine [cytosol] + H+ [cytosol] + phosphate [cytosol]

129. GlcNAc-alpha-1,4-Core 1 diffusion extracellular to periplasm (GNCORE1tex)
   GlcNAc-alpha-1,4-Core 1 [extracellular space] <-> GlcNAc-alpha-1,4-Core 1 [periplasm]

130. GlcNAc-alpha-1,4-Core 2 diffusion extracellular to periplasm (GNCORE2tex)
   GlcNAc-alpha-1,4-Core 2 [extracellular space] <-> GlcNAc-alpha-1,4-Core 2 [periplasm]

131. Guanosine diffusion extracellular to periplasm (GSNtex)
   Guanosine [extracellular space] <-> Guanosine [periplasm]

132. Guanosine Transport in via Proton Symport Reversible, periplasmatic (GSNt2rpp)
   Guanosine [periplasm] + H+ [periplasm] <-> Guanosine [cytosol] + H+ [cytosol]

133. Water diffusion extracellular to periplasm (H2Otex)
   H2O [extracellular space] <-> H2O [periplasm]

134. H2O Transport via Diffusion, periplasmatic (H2Otpp)
   H2O [periplasm] <-> H2O [cytosol]

135. Mercury (Hg+2) ABC transporter, periplasmatic (HG2abcpp)
   ATP [cytosol] + H2O [cytosol] + Hg2+ [cytosol] -> ADP [cytosol] + H+ [cytosol] + Hg2+ [periplasm] + phosphate [cytosol]

136. Hg2+ diffusion extracellular to periplasm (HG2tex)
   Hg2+ [extracellular space] <-> Hg2+ [periplasm]

137. proton diffusion extracellular to periplasm (Htex)
   H+ [extracellular space] <-> H+ [periplasm]

138. Inosine diffusion extracellular to periplasm (INStex)
   Inosine [extracellular space] <-> Inosine [periplasm]

139. Inosine Transport in via Proton Symport, Reversible, periplasmatic (INSt2pp)
   H+ [periplasm] + Inosine [periplasm] <-> H+ [cytosol] + Inosine [cytosol]

140. Lactose diffusion extracellular to periplasm (LCTStex)
   Lactose [extracellular space] <-> Lactose [periplasm]

141. lactose transport via ABC system (import), periplasmatic (LCTSabcpp)
   ATP [cytosol] + H2O [cytosol] + Lactose [periplasm] -> ADP [cytosol] + H+ [cytosol] + Lactose [cytosol] + phosphate [cytosol]

142. L-leucine diffusion extracellular to periplasm (LEU_Ltex)
   L-leucine [extracellular space] <-> L-leucine [periplasm]

143. L-leucine reversible transport via proton symport, periplasmatic (LEUt2rpp)
   H+ [periplasm] + L-leucine [periplasm] <-> H+ [cytosol] + L-leucine [cytosol]

144. L-lysine diffusion extracellular to periplasm (LYS_Ltex)
   L-lysine [extracellular space] <-> L-lysine [periplasm]

145. L-lysine transport out via proton antiport reversible, periplasmatic (LYSt3rpp)
   H+ [periplasm] + L-lysine [cytosol] <-> H+ [cytosol] + L-lysine [periplasm]

146. Maltose diffusion extracellular to periplasm (MALTtex)
   Maltose [extracellular space] <-> Maltose [periplasm]

147. maltose transport via ABC system, periplasmatic (MALTabcpp), EC 3.6.3.19
   ATP [cytosol] + H2O [cytosol] + Maltose [periplasm] -> ADP [cytosol] + H+ [cytosol] + Maltose [cytosol] + phosphate [cytosol]

148. mannotriose (beta-1,4) diffusion extracellular to periplasm (MANTRtex)
   mannotriose (beta-1,4) [extracellular space] <-> mannotriose (beta-1,4) [periplasm]

149. mannotriose transport via ABC transporter, periplasmatic (MANTRabcpp)
   ATP [cytosol] + H2O [cytosol] + mannotriose (beta-1,4) [periplasm] -> ADP [cytosol] + H+ [cytosol] + mannotriose (beta-1,4) [cytosol] + phosphate [cytosol]

150. D-Mannose diffusion extracellular to periplasm (MANtex)
   D-Mannose [extracellular space] <-> D-Mannose [periplasm]

151. mannose transport via ABC transporter, periplasmatic (MANabcpp)
   ATP [cytosol] + H2O [cytosol] + D-Mannose [periplasm] -> ADP [cytosol] + H+ [cytosol] + D-Mannose [cytosol] + phosphate [cytosol]

152. L-methionyl-L-alanine diffusion extracellular to periplasm (METALAtex)
   L-methionyl-L-alanine [extracellular space] <-> L-methionyl-L-alanine [periplasm]

153. L-methionyl-L-alanine transport via ABC system, periplasmatic (METALAabcpp)
   ATP [cytosol] + H2O [cytosol] + L-methionyl-L-alanine [periplasm] -> ADP [cytosol] + H+ [cytosol] + L-methionyl-L-alanine [cytosol] + phosphate [cytosol]

154. magnesium diffusion extracellular to periplasm (MG2tex)
   magnesium [extracellular space] <-> magnesium [periplasm]

155. magnesium transport via ABC system, periplasmatic (MG2abcpp)
   ATP [cytosol] + H2O [cytosol] + magnesium [periplasm] -> ADP [cytosol] + H+ [cytosol] + magnesium [cytosol] + phosphate [cytosol]

156. Mn2+ diffusion extracellular to periplasm (MN2tex)
   Mn2+ [extracellular space] <-> Mn2+ [periplasm]

157. manganese transport in via proton symport, periplasmatic (MNt2pp)
   H+ [periplasm] + Mn2+ [periplasm] -> H+ [cytosol] + Mn2+ [cytosol]

158. Menaquinone 7 diffusion extracellular to periplasm (MQN7tex)
   Menaquinone 7 [extracellular space] <-> Menaquinone 7 [periplasm]

159. Menaquinone secretion (menaquinone 7), periplasmatic (MK7tepp)
   Menaquinone 7 [periplasm] -> Menaquinone 7 [cytosol]

160. Sodium diffusion extracellular to periplasm (NA1tex)
   Sodium [extracellular space] <-> Sodium [periplasm]

161. Nicotinic acid transport by proton symport reversible, periplasmatic (NACt2rpp)
   H+ [cytosol] + Nicotinate [cytosol] <-> H+ [periplasm] + Nicotinate [periplasm]

162. Nicotinate diffusion extracellular to periplasm (NACtex)
   Nicotinate [extracellular space] <-> Nicotinate [periplasm]

163. Sodium Proton Antiporter (H:Na Is 1:1), periplasmatic (NAt3_1pp)
   H+ [periplasm] + Sodium [cytosol] <-> H+ [cytosol] + Sodium [periplasm]

164. Transport of Ammonium ion, periplasmatic (NH4tbpp)
   Ammonium [periplasm] <-> Ammonium [cytosol]

165. Ammonium diffusion extracellular to periplasm (NH4tex)
   Ammonium [extracellular space] <-> Ammonium [periplasm]

166. O2 transport in via diffusion, periplasmatic (O2t5ipp)
   O2 [periplasm] -> O2 [cytosol]

167. O2 diffusion extracellular to periplasm (O2tex)
   O2 [extracellular space] <-> O2 [periplasm]

168. Lead diffusion extracellular to periplasm (PBtex)
   Lead [extracellular space] <-> Lead [periplasm]

169. Lead (Pb+2) ABC transporter, periplasmatic (PBtpp)
   ATP [cytosol] + H2O [cytosol] + Lead [cytosol] -> ADP [cytosol] + H+ [cytosol] + Lead [periplasm] + phosphate [cytosol]

170. Protoheme diffusion extracellular to periplasm (PHEMEtex)
   Protoheme [extracellular space] <-> Protoheme [periplasm]

171. Heme transport via ABC system, periplasmatic (HEMEtipp)
   ATP [cytosol] + H2O [cytosol] + Protoheme [periplasm] -> ADP [cytosol] + H+ [cytosol] + Protoheme [cytosol] + phosphate [cytosol]

172. L-phenylalanine diffusion extracellular to periplasm (PHE_Ltex)
   L-phenylalanine [extracellular space] <-> L-phenylalanine [periplasm]

173. L-phenylalanine reversible transport via proton symport, periplasmatic (PHEt2rpp)
   H+ [periplasm] + L-phenylalanine [periplasm] <-> H+ [cytosol] + L-phenylalanine [cytosol]

174. PIt6b irreversible, periplasmatic (PIt6bipp)
   H+ [periplasm] + phosphate [periplasm] -> H+ [cytosol] + phosphate [cytosol]

175. PIt7ir, periplasmatic (PIt7irpp)
   3 Sodium [periplasm] + phosphate [periplasm] -> 3 Sodium [cytosol] + phosphate [cytosol]

176. hydrogenphosphate diffusion extracellular to periplasm (PItex)
   phosphate [extracellular space] <-> phosphate [periplasm]

177. Diphosphate export via proton symport, periplasmatic (PPIt2epp)
   H+ [cytosol] + Diphosphate [cytosol] -> H+ [periplasm] + Diphosphate [periplasm]

178. Diphosphate diffusion extracellular to periplasm (PPItex)
   Diphosphate [extracellular space] <-> Diphosphate [periplasm]

179. Putrescine diffusion extracellular to periplasm (PTRCtex)
   Putrescine [extracellular space] <-> Putrescine [periplasm]

180. putrescine transport in via proton symport, periplasmatic (PTRCt2pp)
   H+ [periplasm] + Putrescine [periplasm] -> H+ [cytosol] + Putrescine [cytosol]

181. Riboflavin diffusion extracellular to periplasm (RIBFLVtex)
   Riboflavin [extracellular space] <-> Riboflavin [periplasm]

182. riboflavin transport in via proton symport reversible, periplasmatic (RIBFLVt2rpp)
   H+ [periplasm] + Riboflavin [periplasm] <-> H+ [cytosol] + Riboflavin [cytosol]

183. L-Rhamnose diffusion extracellular to periplasm (RMNtex)
   L-Rhamnose [extracellular space] <-> L-Rhamnose [periplasm]

184. L-rhamnose transport via proton symport, periplasmatic (RMNt2pp)
   H+ [periplasm] + L-Rhamnose [periplasm] <-> H+ [cytosol] + L-Rhamnose [cytosol]

185. L-serine diffusion extracellular to periplasm (SER_Ltex)
   L-serine [extracellular space] <-> L-serine [periplasm]

186. L-serine reversible transport via proton symport, periplasmatic (SERt2rpp)
   H+ [periplasm] + L-serine [periplasm] <-> H+ [cytosol] + L-serine [cytosol]

187. protein-linked serine or threonine residue (O-glycosylation site) diffusion extracellular to periplasm (SER_THRtex)
   protein-linked serine or threonine residue (O-glycosylation site) [extracellular space] <-> protein-linked serine or threonine residue (O-glycosylation site) [periplasm]

188. Siroheme diffusion extracellular to periplasm (SHEMEtex)
   Siroheme [extracellular space] <-> Siroheme [periplasm]

189. Siroheme transport via ABC system, periplasmatic (SHEMEabcpp)
   ATP [cytosol] + H2O [cytosol] + Siroheme [periplasm] -> ADP [cytosol] + H+ [cytosol] + phosphate [cytosol] + Siroheme [cytosol]

190. sulfate diffusion extracellular to periplasm (SO4tex)
   sulfate [extracellular space] <-> sulfate [periplasm]

191. sulfate transport in via proton symport, periplasmatic (SO4t2pp)
   H+ [periplasm] + sulfate [periplasm] <-> H+ [cytosol] + sulfate [cytosol]

192. Spermidine diffusion extracellular to periplasm (SPMDtex)
   Spermidine [extracellular space] <-> Spermidine [periplasm]

193. spermidine transport via ABC system, periplasmatic (SPMDabcpp), EC 3.6.3.31
   ATP [cytosol] + H2O [cytosol] + Spermidine [periplasm] -> ADP [cytosol] + H+ [cytosol] + phosphate [cytosol] + Spermidine [cytosol]

194. sialyl-Tn antigen diffusion extracellular to periplasm (STN_ANTIGENtex)
   sialyl-Tn antigen [extracellular space] <-> sialyl-Tn antigen [periplasm]

195. sialyl-T antigen diffusion extracellular to periplasm (ST_ANTIGENtex)
   sialyl-T antigen [extracellular space] <-> sialyl-T antigen [periplasm]

196. Succinate diffusion extracellular to periplasm (SUCCtex)
   Succinate [extracellular space] <-> Succinate [periplasm]

197. succinate transport via proton symport, periplasmatic (SUCCt2rpp)
   H+ [periplasm] + Succinate [periplasm] <-> H+ [cytosol] + Succinate [cytosol]

198. L-threonine diffusion extracellular to periplasm (THR_Ltex)
   L-threonine [extracellular space] <-> L-threonine [periplasm]

199. L-threonine reversible transport via proton symport, periplasmatic (THRt2rpp)
   H+ [periplasm] + L-threonine [periplasm] <-> H+ [cytosol] + L-threonine [cytosol]

200. Thymidine diffusion extracellular to periplasm (THYMDtex)
   Thymidine [extracellular space] <-> Thymidine [periplasm]

201. Thymidine Transport in via Proton Symport Reversible, periplasmatic (THMDt2rpp)
   H+ [periplasm] + Thymidine [periplasm] <-> H+ [cytosol] + Thymidine [cytosol]

202. Tn antigen diffusion extracellular to periplasm (TN_ANTIGENtex)
   Tn antigen [extracellular space] <-> Tn antigen [periplasm]

203. L-tryptophan diffusion extracellular to periplasm (TRP_Ltex)
   L-tryptophan [extracellular space] <-> L-tryptophan [periplasm]

204. L-tryptophan reversible transport via proton symport, periplasmatic (TRPt2rpp)
   H+ [periplasm] + L-tryptophan [periplasm] <-> H+ [cytosol] + L-tryptophan [cytosol]

205. tetradecanoate (n-C14:0) diffusion extracellular to periplasm (TTDCAtex)
   tetradecanoate (n-C14:0) [extracellular space] <-> tetradecanoate (n-C14:0) [periplasm]

206. Tetradecanoate transport via proton symport, periplasmatic (TTDCAt2pp)
   H+ [periplasm] + tetradecanoate (n-C14:0) [periplasm] -> H+ [cytosol] + tetradecanoate (n-C14:0) [cytosol]

207. L-tyrosine diffusion extracellular to periplasm (TYR_Ltex)
   L-tyrosine [extracellular space] <-> L-tyrosine [periplasm]

208. L-tyrosine reversible transport via proton symport, periplasmatic (TYRt2rpp)
   H+ [periplasm] + L-tyrosine [periplasm] <-> H+ [cytosol] + L-tyrosine [cytosol]

209. T antigen (core 1) diffusion extracellular to periplasm (T_ANTIGENtex)
   T antigen (core 1) [extracellular space] <-> T antigen (core 1) [periplasm]

210. Uridine diffusion extracellular to periplasm (URItex)
   Uridine [extracellular space] <-> Uridine [periplasm]

211. Uridine Transport in via Proton Symport Reversible, periplasmatic (URIt2rpp)
   H+ [periplasm] + Uridine [periplasm] <-> H+ [cytosol] + Uridine [cytosol]

212. aldehydo-D-xylose diffusion extracellular to periplasm (XYL_Dtex)
   aldehydo-D-xylose [extracellular space] <-> aldehydo-D-xylose [periplasm]

213. D-Xylose Reversible Transport, periplasmatic (XYLtpp)
   aldehydo-D-xylose [periplasm] <-> aldehydo-D-xylose [cytosol]